DUMP biosynthesis in Azospirillum thermophilum

Class: Pyrimidine metabolism. Proteins placed by automatic annotation (unreviewed entries).

Sub-pathway: dUMP from dCTP (dUTP route)
Step 1 of 2: dCTP deaminase (EC 3.5.4.13). Genes: dcd (DEW08_11750, A0A2S2CR93)
  dCTP + H2O + H(+) = dUTP + NH4(+) [RHEA:22680]
Step 2 of 2: dUTP diphosphatase (EC 3.6.1.23). Genes: dut (DEW08_18100, A0A2S2CTV6)
  dUTP + H2O = dUMP + diphosphate + H(+) [RHEA:10248]
